Organism: Solanum lycopersicum

Receptors in cell-cell communication lists:
- K4D9T7: listed by PlantPhoneDB; from orthologs

Ligand: K4B4T2